Protein lipoylation via endogenous pathway in Corallococcus sicarius

Class: Protein modification. Proteins placed by automatic annotation (unreviewed entries).

Sub-pathway: protein N(6)-(lipoyl)lysine from octanoyl-[acyl-carrier-protein]
Step 1 of 2: lipoyl(octanoyl) transferase (EC 2.3.1.181). Genes: lipB (D7X12_20220, A0A3A8NL08)
  octanoyl-[ACP] + L-lysyl-[protein] = N(6)-octanoyl-L-lysyl-[protein] + holo-[ACP] + H(+) [RHEA:17665]
Step 2 of 2: lipoyl synthase (EC 2.8.1.8). Genes: lipA (D7X12_20205, A0A3A8NAS3)
  [[Fe-S] cluster scaffold protein carrying a second [4Fe-4S](2+) cluster] + N(6)-octanoyl-L-lysyl-[protein] + 2 oxidized [2Fe-2S]-[ferredoxin] + 2 S-adenosyl-L-methionine + 4 H(+) = [[Fe-S] cluster scaffold protein] + N(6)-[(R)-dihydrolipoyl]-L-lysyl-[protein] + 4 Fe(3+) + 2 hydrogen sulfide + 2 5'-deoxyadenosine + 2 L-methionine + 2 reduced [2Fe-2S]-[ferredoxin] [RHEA:16585]
